Clusters of the STRING functional association network
Organism: Bdellovibrio bacteriovorus HD100

Mixed, incl. Iron-sulfur cluster assembly, and Sulfurtransferase activity: BD_RS00855, sufB, sufC, sufD, csdB, NifU, BD_RS00885, sufA, spl1, BD_RS05445, BD_RS05460, orn, BD_RS08480, feoA, feoB, sufS, BD_RS08905, BD_RS08910, BD_RS08915, BD_RS08920, BD_RS08925, sufE, BD_RS09275, BD_RS09280, frpC, BD_RS10105, BD_RS10110, BD_RS10115, BD_RS10120, sseA, BD_RS10705, BD_RS11210, BD_RS11215, dps, gufA, gltS, Bd3051, BD_RS13985, BD_RS13990, BD_RS13995
Mixed, incl. Iron-sulfur cluster assembly, and Sulfurtransferase activity: BD_RS00855, sufB, sufC, sufD, csdB, NifU, BD_RS00885, sufA, spl1, BD_RS05445, BD_RS05460, sufS, BD_RS08905, BD_RS08910, BD_RS08915, BD_RS08920, BD_RS08925, sufE, BD_RS09275, BD_RS09280, sseA, BD_RS10705, BD_RS11210, BD_RS11215, Bd3051, BD_RS13985, BD_RS13990, BD_RS13995
Iron-sulfur cluster assembly, and Sulfurtransferase activity: BD_RS00855, sufB, sufC, sufD, csdB, NifU, BD_RS00885, sufA, spl1, sufS, sufE, BD_RS09275, BD_RS09280, sseA, BD_RS10705, BD_RS11210, BD_RS11215, Bd3051, BD_RS13985, BD_RS13990, BD_RS13995
Iron-sulfur cluster assembly, and Sulfurtransferase activity: BD_RS00855, sufB, sufC, sufD, csdB, NifU, BD_RS00885, sufA, spl1, sufS, sufE, sseA, BD_RS10705
Iron-sulfur cluster assembly complex, and Cysteine desulfurase: sufB, sufC, sufD, csdB, sufE
Sulfur relay system, and NFU1-like: sufA, spl1, sufS, sseA, BD_RS10705
Mixed, incl. Aminotransferase class-V, and Endonuclease/exonuclease/phosphatase: BD_RS11210, BD_RS11215, Bd3051, BD_RS13985, BD_RS13990, BD_RS13995
Mixed, incl. Phosphatidate phosphatase activity: BD_RS08905, BD_RS08910, BD_RS08915, BD_RS08920, BD_RS08925
Mixed, incl. Metal ion transmembrane transporter activity, and EF hand: orn, BD_RS08480, feoA, feoB, frpC, BD_RS10105, BD_RS10110, BD_RS10115, BD_RS10120, dps, gufA, gltS
Mixed, incl. Cation efflux family, and Transition metal ion transmembrane transporter activity: orn, BD_RS08480, feoA, feoB, BD_RS10120
Mixed, incl. Chaperone binding, and Clp, repeat (R) domain: BD_RS05835, htpX, clpA, clpS, pilA, BD_RS05860, Bd1293
Mixed, incl. Trypsin-like serine protease, and Regulator of chromosome condensation 1/beta-lactamase-inhibitor protein II: BD_RS00160, BD_RS00260, BD_RS00965, BD_RS01425, BD_RS02570, BD_RS02575, BD_RS03240, BD_RS04800, BD_RS05670, BD_RS05675, BD_RS05785, BD_RS06170, BD_RS06305, BD_RS06310, BD_RS06320, BD_RS06555, BD_RS06570, BD_RS06980, BD_RS18400, BD_RS07000, BD_RS07385, BD_RS08635, BD_RS08935, BD_RS09590, BD_RS10375, BD_RS10615, BD_RS10625, BD_RS11110, BD_RS11575, BD_RS11580, BD_RS11585, BD_RS11590, BD_RS12010, BD_RS12330, BD_RS13160, BD_RS13385, BD_RS13390, BD_RS13860, BD_RS13865, BD_RS13870, BD_RS13875, BD_RS13880, BD_RS13885, BD_RS13890, BD_RS13900, cpt, BD_RS15500, BD_RS15600, BD_RS15620, BD_RS15625, BD_RS15630, BD_RS15635, BD_RS15915, BD_RS15920, BD_RS16650, yxbC, BD_RS17655
Mixed, incl. Trypsin-like serine protease, and Regulator of chromosome condensation 1/beta-lactamase-inhibitor protein II: BD_RS00160, BD_RS00260, BD_RS00965, BD_RS01425, BD_RS02570, BD_RS02575, BD_RS03240, BD_RS04800, BD_RS05670, BD_RS05675, BD_RS05785, BD_RS06170, BD_RS06305, BD_RS06310, BD_RS06320, BD_RS06555, BD_RS06570, BD_RS06980, BD_RS18400, BD_RS07000, BD_RS07385, BD_RS08635, BD_RS08935, BD_RS09590, BD_RS10375, BD_RS10615, BD_RS10625, BD_RS11110, BD_RS11575, BD_RS11580, BD_RS11585, BD_RS11590, BD_RS12010, BD_RS12330, BD_RS13160, BD_RS13385, BD_RS13390, BD_RS13860, BD_RS13865, BD_RS13870, BD_RS13875, BD_RS13880, BD_RS13885, BD_RS13890, BD_RS13900, cpt, BD_RS15500, BD_RS15915, BD_RS15920, BD_RS16650, yxbC, BD_RS17655
Mixed, incl. Trypsin-like serine protease, and Regulator of chromosome condensation 1/beta-lactamase-inhibitor protein II: BD_RS00160, BD_RS00260, BD_RS00965, BD_RS01425, BD_RS02570, BD_RS02575, BD_RS03240, BD_RS04800, BD_RS05670, BD_RS05675, BD_RS05785, BD_RS06170, BD_RS06320, BD_RS06555, BD_RS06570, BD_RS06980, BD_RS18400, BD_RS07000, BD_RS07385, BD_RS08635, BD_RS08935, BD_RS09590, BD_RS10375, BD_RS10615, BD_RS10625, BD_RS11110, BD_RS12010, BD_RS12330, BD_RS13160, BD_RS13385, BD_RS13390, BD_RS13860, BD_RS13865, BD_RS13870, BD_RS13875, BD_RS13880, BD_RS13885, BD_RS13890, BD_RS13900, cpt, BD_RS15500, BD_RS15915, BD_RS15920, BD_RS16650, yxbC, BD_RS17655
Mixed, incl. Trypsin-like serine protease, and Peptidase S8, subtilisin, Ser-active site: BD_RS00160, BD_RS00260, BD_RS01425, BD_RS02570, BD_RS02575, BD_RS03240, BD_RS04800, BD_RS05670, BD_RS05675, BD_RS05785, BD_RS06170, BD_RS06320, BD_RS06555, BD_RS06570, BD_RS06980, BD_RS18400, BD_RS07000, BD_RS08635, BD_RS08935, BD_RS09590, BD_RS10375, BD_RS10615, BD_RS10625, BD_RS11110, BD_RS12010, BD_RS12330, BD_RS13385, BD_RS13390, cpt, BD_RS15500, BD_RS15915, BD_RS15920, BD_RS16650, yxbC, BD_RS17655
Mixed, incl. Serine proteases, trypsin domain, and JmjC domain: BD_RS00160, BD_RS00260, BD_RS02570, BD_RS02575, BD_RS03240, BD_RS04800, BD_RS05785, BD_RS06170, BD_RS06320, BD_RS06980, BD_RS18400, BD_RS07000, BD_RS08635, BD_RS09590, BD_RS12010, BD_RS12330, cpt, BD_RS15915, BD_RS15920, BD_RS16650, yxbC
Serine proteases, trypsin domain, and Metallocarboxypeptidase activity: BD_RS00160, BD_RS00260, BD_RS03240, BD_RS04800, BD_RS05785, BD_RS06170, BD_RS06320, BD_RS06980, BD_RS18400, BD_RS07000, BD_RS08635, BD_RS12010, cpt, BD_RS15915, BD_RS15920, BD_RS16650
Serine proteases, trypsin domain, and Peptidase, metallopeptidase: BD_RS00260, BD_RS03240, BD_RS04800, BD_RS05785, BD_RS06170, BD_RS06320, BD_RS06980, BD_RS18400, BD_RS07000, BD_RS08635, BD_RS12010
Mixed, incl. Peptidase, metallopeptidase, and Disulfide oxidoreductase activity: BD_RS00260, BD_RS05785, BD_RS06170, BD_RS06980, BD_RS18400
Mixed, incl. Metallocarboxypeptidase activity, and DTW domain-containing protein DTWD2/TAPT: BD_RS00160, cpt, BD_RS15915, BD_RS15920, BD_RS16650
Peptidase S8, subtilisin, Ser-active site, and Peptidase S1B: BD_RS01425, BD_RS06555, BD_RS08935, BD_RS10375, BD_RS10615, BD_RS11110
Mixed, incl. Integrin alpha beta-propellor, and CUB domain: BD_RS00965, BD_RS07385, BD_RS13160, BD_RS13860, BD_RS13865, BD_RS13870, BD_RS13875, BD_RS13880, BD_RS13885, BD_RS13890, BD_RS13900
Mixed, incl. Integrin alpha beta-propellor, and Magnesium chelatase activity: BD_RS13860, BD_RS13865, BD_RS13870, BD_RS13885, BD_RS13890
Mixed, incl. Integrin alpha beta-propellor, and CUB domain: BD_RS00965, BD_RS07385, BD_RS13160, BD_RS13875, BD_RS13880
Mixed, incl. Peptidase S1A, chymotrypsin family: BD_RS15600, BD_RS15620, BD_RS15625, BD_RS15630, BD_RS15635
Mixed, incl. Peptidase S1A, chymotrypsin family, and Sulfatase: BD_RS02380, apr, BD_RS02395, BD_RS02400, BD_RS02865, BD_RS03735, BD_RS04490, BD_RS04495, BD_RS06355, BD_RS07600, BD_RS07605, BD_RS07610, BD_RS10665, BD_RS10670, BD_RS10675, BD_RS14465, BD_RS14470, BD_RS14475, BD_RS14480, BD_RS14485, Bd3164, BD_RS14490, spb1, BD_RS16360
Mixed, incl. Peptidase S1A, chymotrypsin family, and Sulfatase: BD_RS02380, apr, BD_RS02395, BD_RS02400, BD_RS02865, BD_RS03735, BD_RS04490, BD_RS04495, BD_RS06355, BD_RS07600, BD_RS07605, BD_RS07610, BD_RS10665, BD_RS10670, BD_RS10675, spb1, BD_RS16360
Mixed, incl. Sulfatase, and Peptidase S1A, chymotrypsin family: BD_RS02865, BD_RS03735, BD_RS04490, BD_RS04495, BD_RS06355, BD_RS07600, BD_RS07605, BD_RS07610, BD_RS10665, BD_RS10670, BD_RS10675, BD_RS16360
Mixed, incl. Peptidase S1A, chymotrypsin family, and Prokaryotic transglycosylase, active site: BD_RS02865, BD_RS03735, BD_RS06355, BD_RS10665, BD_RS10670, BD_RS10675, BD_RS16360
Mixed, incl. Subtilisin Carlsberg-like catalytic domain, and Peptidase S8, subtilisin, Asp-active site: BD_RS02380, apr, BD_RS02395, BD_RS02400, spb1
Mixed, incl. NAD+ kinase activity, and Outer membrane lipoprotein-sorting protein: BD_RS14465, BD_RS14470, BD_RS14475, BD_RS14480, BD_RS14485
Nucleoside monophosphate biosynthetic process, and Pyrimidine metabolism: hprT, pyrD, pyrG, aprT, pyrB, carA, carB, pyrE, tmk, nrdE, amn, purA, udk, upp, dut, guaB, purB, nrdB, nrdA, guaA, guaB-2, dcd, BD_RS11150, cdd, nrdG, nrdD, yicP, udk-2, pyrC, adk, pyrF, purM, purH, purQ, purL, purN, purD, BD_RS13785, purE, purF, BD_RS14740, hpt, tdk, ndk, pdp, pnp-2
Ribonucleoside monophosphate biosynthetic process, and Amidohydrolase family: hprT, pyrD, aprT, pyrB, carA, carB, pyrE, amn, purA, udk, upp, guaB, purB, guaA, guaB-2, BD_RS11150, cdd, yicP, udk-2, pyrC, pyrF, purM, purH, purQ, purL, purN, purD, BD_RS13785, purE, purF, BD_RS14740, hpt, pdp, pnp-2
Mixed, incl. C-type lectin fold, and Rhodanese Homology Domain: BD_RS16245, BD_RS16250, BD_RS16255, BD_RS16260, BD_RS16265, BD_RS16270
Mixed, incl. CUB domain, and Multiheme cytochrome superfamily: BD_RS05210, yhfA, BD_RS05220, BD_RS05225, ybaN, acrD-2, BD_RS05240
Ribonucleoside monophosphate biosynthetic process: hprT, pyrD, pyrB, carA, carB, pyrE, purA, guaB, purB, guaA, guaB-2, BD_RS11150, pyrC, pyrF, purM, purH, purQ, purL, purN, purD, BD_RS13785, purE, purF, hpt
Mostly uncharacterized, incl. Subtilase family, and Peptidase M20: BD_RS01705, BD_RS01720, BD_RS01725, BD_RS02515, BD_RS02520, BD_RS02650, BD_RS02655, BD_RS06495, BD_RS06505, Bd1433, slc39, pepT, BD_RS13280, BD_RS13285, BD_RS14110, BD_RS14145, BD_RS14150, bufB, BD_RS14160, BD_RS16510, BD_RS16515
Purine nucleoside monophosphate biosynthetic process: hprT, purA, guaB, purB, guaA, guaB-2, purM, purH, purQ, purL, purN, purD, BD_RS13785, purE, purF, hpt
Mixed, incl. Subtilase family, and DUF2063, N-terminal superfamily: BD_RS01705, BD_RS01720, BD_RS01725, BD_RS06495, BD_RS06505, Bd1433, BD_RS14110, BD_RS14145, BD_RS14150, bufB, BD_RS14160
Mixed, incl. DUF2063, N-terminal superfamily, and Positive regulation of cell death: BD_RS14110, BD_RS14145, BD_RS14150, bufB, BD_RS14160
